Corynebacterium-Pseudopelargi (paromita98/RECONSTRUCTION-OF-GENOME-SCALE-METABOLIC-MODEL): heme b biosynthesis IV (Gram-positive bacteria)
Organism: Corynebacterium pseudopelargi
5 reactions and 2 genes.

1. Uroporphyrinogen-III carboxy-lyase, EC 4.1.1.37
   4 H+ + UroporphyrinogenIII -> 4 CO2 + CoproporphyrinogenIII  (cytosol)
   Genes: NZ_CP033898_1_2106924_2105902

2. coproporphyrinogen III oxidase (coproporphyrin-forming), EC 1.3.3.15
   3 O2 + CoproporphyrinogenIII -> 3 H2O2 + Coproporphyrin III  (cytosol)

3. coproporphyrin ferrochelatase, EC 4.99.1.9
   Fe2+ + Coproporphyrin III -> 2 H+ + Fe-coproporphyrin III  (cytosol)

4. hydrogen peroxide-dependent heme synthase, EC 1.3.98.5
   2 H+ + 2 H2O2 + Fe-coproporphyrin III -> 4 H2O + 2 CO2 + Heme  (cytosol)
   Genes: NZ_CP033898_1_1054596_1055288

5. Uroporphyrinogen I carboxy-lyase, EC 4.1.1.37
   4 H+ + UroporphyrinogenI -> 4 CO2 + CoproporphyrinogenI  (cytosol)
   Genes: NZ_CP033898_1_2106924_2105902